Beta-alanine metabolism in uncultured Clostridium sp ERR1022467
Subsystem of AGORA2 uncultured Clostridium sp ERR1022467, a genome-scale metabolic model of uncultured Clostridium sp ERR1022467, version 2.01. It holds 3 reactions and 2 genes.

- 4-Aminobutanal + H2O + NAD+ → 4-Aminobutanoate + 2 H+ + NADH in the cytosol. Aminobutyraldehyde Dehydrogenase (EC 1.2.1.-, 1.2.1.19, 1.2.1.3), encoded by uncultured_Clostridium_sp_ERR1022467.RAST.CDS.5095 or uncultured_Clostridium_sp_ERR1022467.RAST.CDS.764.
- 4-Aminobutanal + H2O + NADP+ ⇌ 4-Aminobutanoate + 2 H+ + NADPH in the cytosol. 4-Aminobutyraldehyde:nad[c]+ oxidoreductase (EC 1.2.1.3), encoded by uncultured_Clostridium_sp_ERR1022467.RAST.CDS.5095 or uncultured_Clostridium_sp_ERR1022467.RAST.CDS.764.
- beta-Aminopropion aldehyde + H2O + NAD+ → beta-alanine + 2 H+ + NADH in the cytosol. Beta-Aminopropion Aldehyde:NAD+ Oxidoreductase, encoded by uncultured_Clostridium_sp_ERR1022467.RAST.CDS.764 or uncultured_Clostridium_sp_ERR1022467.RAST.CDS.5095.

Genes: uncultured_Clostridium_sp_ERR1022467.RAST.CDS.5095, uncultured_Clostridium_sp_ERR1022467.RAST.CDS.764